# Protein homeostasis > ubiquitin-proteasome system > ubiquitin-fold protein conjugation > ubiquitin conjugation (ubiquitylation) > ubiquitin-ligase E3 activities > RBR-type E3 ligase activities > E3 ubiquitin ligase (RBR-Ariadne)

Organism: Brassica rapa
Source: MapMan bin assignment (PLAZA 5.0)

Genes assigned to this bin (20):
- BraA01t00395Z
- BraA02t04967Z
- BraA02t05095Z
- BraA02t06377Z
- BraA02t08563Z
- BraA03t09852Z
- BraA03t11031Z
- BraA03t11053Z
- BraA04t17941Z
- BraA04t17959Z
- BraA04t17960Z
- BraA05t20312Z
- BraA06t25191Z
- BraA06t25213Z
- BraA06t25982Z
- BraA07t28263Z
- BraA08t35528Z
- BraA09t35989Z
- BraA10t42722Z
- BraA10t42725Z

Identifier: 19.2.2.1.4.4.1
Parent bin: Protein homeostasis > ubiquitin-proteasome system > ubiquitin-fold protein conjugation > ubiquitin conjugation (ubiquitylation) > ubiquitin-ligase E3 activities > RBR-type E3 ligase activities
